L-asparagine biosynthesis in Anopheles minimus

Class: Amino-acid biosynthesis. Proteins placed by automatic annotation (unreviewed entries).

Sub-pathway: L-asparagine from L-aspartate (L-Gln route)
Step 1 of 1: asparagine synthase (glutamine-hydrolyzing) (EC 6.3.5.4). Genes: AMIN003027 (A0A182VY77)
  L-aspartate + L-glutamine + ATP + H2O = L-asparagine + L-glutamate + AMP + diphosphate + H(+) [RHEA:12228]
